Organism: Arabidopsis thaliana
Source: MapMan bin assignment (Mercator4 X4, Ensembl Plants 39)

Genes assigned to this bin (1):
- UBC32 (ubiquitin-conjugating enzyme 32)

MapMan bin: Protein degradation > ER-associated protein degradation (ERAD) machinery > Ubc6 ubiquitin-conjugating component
Identifier: 19.1.5
Parent bin: Protein degradation > ER-associated protein degradation (ERAD) machinery
